A KEGG organism pathway
Organism: Fusarium graminearum (Eukaryotes > Fungi > Ascomycetes > Sordariomycetes)
Genes are placed on KEGG's reference pathway by orthology. The organism may not use every step.

[Reactions]
  Cyanamide => Urea. Urea <=> Cyanamide + H2O (R00778, EC 4.2.1.69). Catalysed by cyanamide hydratase: FGSG_08194, FGSG_11132.
  Urea => CO2. Urea + H2O <=> CO2 + 2 Ammonia (R00131, EC 3.5.1.5). Catalysed by urease: FGSG_00740, FGSG_10627.
  Urea => Urea-1-carboxylate. ATP + Urea + HCO3- <=> ADP + Orthophosphate + Urea-1-carboxylate (R00774, EC 6.3.4.6). Catalysed by urea carboxylase / allophanate hydrolase: FGSG_10913.
  Urea-1-carboxylate => CO2. Urea-1-carboxylate + H2O <=> 2 CO2 + 2 Ammonia (R00005, EC 3.5.1.54). Catalysed by urea carboxylase / allophanate hydrolase: FGSG_10913.
  Urea => HCO3-. Urea + 2 H2O <=> HCO3- + 2 Ammonia (R13420, EC 3.5.1.5). Catalysed by urease: FGSG_00740, FGSG_10627.

Name of this pathway: Atrazine degradation - Fusarium graminearum
KEGG pathway fgr00791
Class: Metabolism > Xenobiotics biodegradation and metabolism
